MapMan bin: Amino acid metabolism > biosynthesis > pyruvate family
Species: Oropetium thomaeum
Database: MapMan bin assignment (PLAZA 5.0)
Identifier: 4.1.3
Parent bin: Amino acid metabolism > biosynthesis
Child terms with annotated genes: Amino acid metabolism > biosynthesis > pyruvate family > alanine (4); Amino acid metabolism > biosynthesis > pyruvate family > pyruvate-derived amino acids (14)

Amino acid metabolism > biosynthesis > pyruvate family > alanine (4):
Ot_Chr1_g21026, Ot_Chr1_gn30715, Ot_Chr2_g05818, Ot_Chr7_g10563

Amino acid metabolism > biosynthesis > pyruvate family > pyruvate-derived amino acids (14):
Ot_Chr1_g02717, Ot_Chr1_g11265, Ot_Chr1_g14179, Ot_Chr1_g14228, Ot_Chr1_g21260, Ot_Chr1_g22051, Ot_Chr1_g24888, Ot_Chr3_gn33567, Ot_Chr4_g00590, Ot_Chr4_g08445, Ot_Chr4_g26809, Ot_Chr5_g03823, Ot_Chr6_gn36961, Ot_Un51_gn40996
